# Lipid metabolism > glycerolipid metabolism > phosphatidate biosynthesis > endoplasmic reticulum phosphatidate biosynthesis > lysophosphatidate acyltransferase (LPAT)

Organism: Zea mays
Source: MapMan bin assignment (MapMan store resource 537)

Genes assigned to this bin (4):
- LOC100282234 (1-acyl-sn-glycerol-3-phosphate acyltransferase PLS1)
- LOC100285585 (1-acyl-sn-glycerol-3-phosphate acyltransferase 4)
- LOC100304330 (putative 1-acyl-sn-glycerol-3-phosphate acyltransferase 4)
- LOC732844 (phospholipid synthesis 1)

Identifier: 5.2.1.2.4
Parent bin: Lipid metabolism > glycerolipid metabolism > phosphatidate biosynthesis > endoplasmic reticulum phosphatidate biosynthesis
